Organism: Cryobacterium gelidum. Proteins placed by automatic annotation (unreviewed entries).

Sub-pathway: glycine from L-serine
Step 1 of 1: glycine hydroxymethyltransferase (EC 2.1.2.1). Genes: glyA (E3T50_10945, A0A4R9AV09)
  (6R)-5,10-methylene-5,6,7,8-tetrahydrofolate + glycine + H2O = (6S)-5,6,7,8-tetrahydrofolate + L-serine [RHEA:15481]

Pathway: glycine biosynthesis (amino-acid biosynthesis) in Cryobacterium gelidum.
